Organism: Musa acuminata

Inferred computationally, by protein orthology, from the curated rice pathway; names of forms and residue numbers follow that pathway's proteins.

Steps (the source gives no order):

Step 1: RBOH generate superoxide from oxygen in plastid
NADPH [plastid stroma] + 2 O2 [plastid] -> H+ [plastid stroma] + NADP+ [plastid stroma] + 2 O2.- [chloroplast]
Catalyst: RBOH / NADPH oxidase [chloroplast thylakoid membrane], superoxide-generating NAD(P)H oxidase activity (EC 1.6.3)
Where:
  O2.- = superoxide
  RBOH / NADPH oxidase = any of RBOHE, RBOHF
Leads on, in another pathway, to: Superoxide dismutase plastid

Step 2: RBOHs generate superoxide from oxygen during respiration in the mitochondria
NADPH + 2 O2 -> H+ + NADP+ + 2 O2.-
Compartment: mitochondrial matrix
Catalyst: RBOH / NADPH oxidases [mitochondrion], superoxide-generating NAD(P)H oxidase activity (EC 1.6.3)
Where:
  RBOH / NADPH oxidases = any of Homologues of RBOHA, Homologues of RBOHG
  Homologues of RBOHA = any of Ma09_g05320, Ma06_g33550
  Homologues of RBOHG = any of Ma03_g05770, Ma08_g24400
Leads on, in another pathway, to: Superoxide dismutase mt

Step 3: RBOHs generate superoxide from oxygen in plasma membrane
O2 + NADPH -> NADP+ + H+ + O2.-
Compartment: cytosol
Catalyst: Ma05_g29360 [plasma membrane], superoxide-generating NAD(P)H oxidase activity (EC 1.6.3)
Leads on, in another pathway, to: Superoxide dismutase cytosol

Step 4: Phosphorylation of RBOHH
ATP [cytosol] + Ma05_g29360 [plasma membrane] -> ADP [cytosol] + phospho-Ma05_g29360 [plasma membrane]
Catalyst: CPK 5/13 [cytosol], obsolete calcium-dependent protein kinase activity
Where:
  phospho-Ma05_g29360: with phosphorylated residue
  CPK 5/13 = any of CPK13, CPK5

Genes (5): Ma03_g05770, Ma05_g29360, Ma06_g33550, Ma08_g24400, Ma09_g05320
Oryza sativa Japonica Group genes: CPK13, CPK5, RBOHE, RBOHF

Name of the pathway: Generation of superoxide radicals
Plant Reactome R-MAC-9607185

Part of: Reactive oxygen species (ROS) homeostasis